EMBL GEMs Pseudodesulfovibrio piezophilus C1TLV30 type strain C1TLV30: Glycerophospholipid metabolism
Organism: Pseudodesulfovibrio piezophilus C1TLV30 type strain C1TLV30
118 reactions and 17 genes.
The model file names no subsystems; reactions are grouped by the subsystem or pathway that their identifiers have in BiGG, VMH, KEGG or MetaCyc, so a group may be only a fragment of its pathway.

1. Acyl-(acyl carrier protein):phosphate acyltransferase (C12:0)
   Dodecanoyl-ACP (n-C12:0ACP) + H+ + Phosphate => Acyl carrier protein + Dodecanoly-phosphate (n-C12:0)  (cytosol)
   Genes: WP_015414892.1

2. Acyl-phosphate:glycerol-3-phosphate acyltransferase (C12:0)
   Dodecanoly-phosphate (n-C12:0) + Glycerol 3-phosphate => 1-dodecanoyl-sn-glycerol 3-phosphate + H+ + Phosphate  (cytosol)
   Genes: WP_015416396.1

3. 1-tetradecanoyl-sn-glycerol 3-phosphate O-acyltransferase (n-C12:0), EC 2.3.1.51
   1-dodecanoyl-sn-glycerol 3-phosphate + Dodecanoyl-ACP (n-C12:0ACP) => Acyl carrier protein + 1,2-didodecanoyl-sn-glycerol 3-phosphate  (cytosol)
   Genes: WP_015413310.1

4. CDP-diacylglycerol synthetase (n-C12:0), EC 2.7.7.41
   CTP + H+ + 1,2-didodecanoyl-sn-glycerol 3-phosphate => CDP-1,2-didodecanoylglycerol + Diphosphate  (cytosol)
   Genes: WP_015413300.1 or WP_015414059.1

5. Phosphatidylglycerol synthase (n-C12:0), EC 2.7.8.5
   CDP-1,2-didodecanoylglycerol + Glycerol 3-phosphate => CMP + H+ + Phosphatidylglycerophosphate (didodecanoyl, n-C12:0)  (cytosol)
   Genes: WP_015413652.1 or WP_041720535.1

6. Phosphatidylglycerol phosphate phosphatase (n-C14:0), EC 3.1.3.27
   H2O + Phosphatidylglycerophosphate (didodecanoyl, n-C12:0) => Phosphatidylglycerol (didodecanoyl, n-C12:0) + Phosphate  (cytosol)
   Genes: WP_015413518.1

7. Phosphatidylserine syntase (n-C12:0), EC 2.7.8.8
   CDP-1,2-didodecanoylglycerol + L-Serine => CMP + H+ + Phosphatidylserine (didodecanoyl, n-C12:0)  (cytosol)
   Genes: WP_015413406.1

8. Phosphatidylserine decarboxylase (n-C12:0), EC 4.1.1.65
   H+ + Phosphatidylserine (didodecanoyl, n-C12:0) => CO2 + Phosphatidylethanolamine (didodecanoyl, n-C12:0)  (cytosol)
   Genes: WP_015413405.1

9. Acylphosphatase (C12:0)
   Dodecanoly-phosphate (n-C12:0) + H2O => Dodecanoate (n-C12:0) + 2 H+ + Phosphate  (cytosol)
   Genes: WP_015416082.1

10. Acyl-(acyl carrier protein):phosphate acyltransferase (C14:0)
   H+ + Myristoyl-ACP (n-C14:0ACP) + Phosphate => Acyl carrier protein + Tetradecanoyl-phosphate (n-C14:0)  (cytosol)
   Genes: WP_015414892.1

11. Acyl-phosphate:glycerol-3-phosphate acyltransferase (C14:0)
   Glycerol 3-phosphate + Tetradecanoyl-phosphate (n-C14:0) => 1-tetradecanoyl-sn-glycerol 3-phosphate + H+ + Phosphate  (cytosol)
   Genes: WP_015416396.1

12. 1-tetradecanoyl-sn-glycerol 3-phosphate O-acyltransferase (n-C14:0), EC 2.3.1.51
   1-tetradecanoyl-sn-glycerol 3-phosphate + Myristoyl-ACP (n-C14:0ACP) => Acyl carrier protein + 1,2-ditetradecanoyl-sn-glycerol 3-phosphate  (cytosol)
   Genes: WP_015413310.1

13. CDP-diacylglycerol synthetase (n-C14:0), EC 2.7.7.41
   CTP + H+ + 1,2-ditetradecanoyl-sn-glycerol 3-phosphate => CDP-1,2-ditetradecanoylglycerol + Diphosphate  (cytosol)
   Genes: WP_015413300.1 or WP_015414059.1

14. Phosphatidylglycerol synthase (n-C14:0)
   CDP-1,2-ditetradecanoylglycerol + Glycerol 3-phosphate => CMP + H+ + Phosphatidylglycerophosphate (ditetradecanoyl, n-C14:0)  (cytosol)
   Genes: WP_015413652.1 or WP_041720535.1

15. Phosphatidylglycerol phosphate phosphatase (n-C14:0)
   H2O + Phosphatidylglycerophosphate (ditetradecanoyl, n-C14:0) => Phosphatidylglycerol (ditetradecanoyl, n-C14:0) + Phosphate  (cytosol)
   Genes: WP_015413518.1

16. Phosphatidylserine syntase (n-C14:0)
   CDP-1,2-ditetradecanoylglycerol + L-Serine => CMP + H+ + Phosphatidylserine (ditetradecanoyl, n-C14:0)  (cytosol)
   Genes: WP_015413406.1

17. Phosphatidylserine decarboxylase (n-C14:0)
   H+ + Phosphatidylserine (ditetradecanoyl, n-C14:0) => CO2 + Phosphatidylethanolamine (ditetradecanoyl, n-C14:0)  (cytosol)
   Genes: WP_015413405.1

18. Acylphosphatase (C14:0)
   H2O + Tetradecanoyl-phosphate (n-C14:0) => 2 H+ + Phosphate + Tetradecanoate (n-C14:0)  (cytosol)
   Genes: WP_015416082.1

19. Acyl-(acyl carrier protein):phosphate acyltransferase (C14:1)
   H+ + Phosphate + Cis-tetradec-7-enoyl-[acyl-carrier protein] (n-C14:1) => Acyl carrier protein + Tetradecanoyl-phosphate (n-C14:1)  (cytosol)
   Genes: WP_015414892.1

20. Acyl-phosphate:glycerol-3-phosphate acyltransferase (C14:1)
   Glycerol 3-phosphate + Tetradecanoyl-phosphate (n-C14:1) => 1-tetradec-7-enoyl-sn-glycerol 3-phosphate + H+ + Phosphate  (cytosol)
   Genes: WP_015416396.1

21. 1-tetradec-7-enoyl-sn-glycerol 3-phosphate O-acyltransferase (n-C14:1), EC 2.3.1.51
   1-tetradec-7-enoyl-sn-glycerol 3-phosphate + Cis-tetradec-7-enoyl-[acyl-carrier protein] (n-C14:1) => Acyl carrier protein + 1,2-ditetradec-7-enoyl-sn-glycerol 3-phosphate  (cytosol)
   Genes: WP_015413310.1

22. CDP-diacylglycerol synthetase (n-C14:1), EC 2.7.7.41
   CTP + H+ + 1,2-ditetradec-7-enoyl-sn-glycerol 3-phosphate => CDP-1,2-ditetradec-7-enoylglycerol + Diphosphate  (cytosol)
   Genes: WP_015413300.1

23. Phosphatidylglycerol synthase (n-C14:1)
   CDP-1,2-ditetradec-7-enoylglycerol + Glycerol 3-phosphate => CMP + H+ + Phosphatidylglycerophosphate (ditetradec-7-enoyl, n-C14:1)  (cytosol)
   Genes: WP_015413652.1 or WP_041720535.1

24. Phosphatidylglycerol phosphate phosphatase (n-C14:1)
   H2O + Phosphatidylglycerophosphate (ditetradec-7-enoyl, n-C14:1) => Phosphatidylglycerol (ditetradec-7-enoyl, n-C14:1) + Phosphate  (cytosol)
   Genes: WP_015413518.1

25. Phosphatidylserine syntase (n-C14:1)
   CDP-1,2-ditetradec-7-enoylglycerol + L-Serine => CMP + H+ + Phosphatidylserine (ditetradec-7-enoyl, n-C14:1)  (cytosol)
   Genes: WP_015413406.1

26. Phosphatidylserine decarboxylase (n-C14:1)
   H+ + Phosphatidylserine (ditetradec-7-enoyl, n-C14:1) => CO2 + Phosphatidylethanolamine (ditetradec-7-enoyl, n-C14:1)  (cytosol)
   Genes: WP_015413405.1

27. Acylphosphatase (C14:1)
   H2O + Tetradecanoyl-phosphate (n-C14:1) => 2 H+ + Phosphate + Tetradecenoate (n-C14:1)  (cytosol)
   Genes: WP_015416082.1

28. Acyl-(acyl carrier protein):phosphate acyltransferase (C16:0)
   H+ + Palmitoyl-ACP (n-C16:0ACP) + Phosphate => Acyl carrier protein + Hexadecanoyl-phosphate (n-C16:0)  (cytosol)
   Genes: WP_015414892.1

29. Acyl-phosphate:glycerol-3-phosphate acyltransferase (C16:0)
   Glycerol 3-phosphate + Hexadecanoyl-phosphate (n-C16:0) => 1-hexadecanoyl-sn-glycerol 3-phosphate + H+ + Phosphate  (cytosol)
   Genes: WP_015416396.1

30. 1-hexadecanoyl-sn-glycerol 3-phosphate O-acyltransferase (n-C16:0), EC 2.3.1.51
   1-hexadecanoyl-sn-glycerol 3-phosphate + Palmitoyl-ACP (n-C16:0ACP) => Acyl carrier protein + 1,2-dihexadecanoyl-sn-glycerol 3-phosphate  (cytosol)
   Genes: WP_015413310.1

31. CDP-diacylglycerol synthetase (n-C16:0), EC 2.7.7.41
   CTP + H+ + 1,2-dihexadecanoyl-sn-glycerol 3-phosphate => CDP-1,2-dihexadecanoylglycerol + Diphosphate  (cytosol)
   Genes: WP_015413300.1 or WP_015414059.1

32. Phosphatidylglycerol synthase (n-C16:0), EC 2.7.8.5
   CDP-1,2-dihexadecanoylglycerol + Glycerol 3-phosphate => CMP + H+ + Phosphatidylglycerophosphate (dihexadecanoyl, n-C16:0)  (cytosol)
   Genes: WP_015413652.1 or WP_041720535.1

33. Phosphatidylglycerol phosphate phosphatase (n-C16:0), EC 3.1.3.27
   H2O + Phosphatidylglycerophosphate (dihexadecanoyl, n-C16:0) => Phosphatidylglycerol (dihexadecanoyl, n-C16:0) + Phosphate  (cytosol)
   Genes: WP_015413518.1

34. Phosphatidylserine syntase (n-C16:0), EC 2.7.8.8
   CDP-1,2-dihexadecanoylglycerol + L-Serine => CMP + H+ + Phosphatidylserine (dihexadecanoyl, n-C16:0)  (cytosol)
   Genes: WP_015413406.1

35. Phosphatidylserine decarboxylase (n-C16:0), EC 4.1.1.65
   H+ + Phosphatidylserine (dihexadecanoyl, n-C16:0) => CO2 + Phosphatidylethanolamine (dihexadecanoyl, n-C16:0)  (cytosol)
   Genes: WP_015413405.1

36. Acylphosphatase (C16:0)
   H2O + Hexadecanoyl-phosphate (n-C16:0) => 2 H+ + Hexadecanoate (n-C16:0) + Phosphate  (cytosol)
   Genes: WP_015416082.1

37. 2-acyl-glycerophospho-ethanolamine acyltransferase (n-C16:0), EC 2.3.1.40
   2-Acyl-sn-glycero-3-phosphoethanolamine (n-C16:0) + ATP + Hexadecanoate (n-C16:0) => AMP + Phosphatidylethanolamine (dihexadecanoyl, n-C16:0) + Diphosphate  (cytosol)
   Genes: WP_015414249.1

38. Acyl-(acyl carrier protein):phosphate acyltransferase (C16:1)
   H+ + Cis-hexadec-9-enoyl-[acyl-carrier protein] (n-C16:1) + Phosphate => Acyl carrier protein + Hexadecanoyl-phosphate (n-C16:1)  (cytosol)
   Genes: WP_015414892.1

39. Acyl-phosphate:glycerol-3-phosphate acyltransferase (C16:1)
   Glycerol 3-phosphate + Hexadecanoyl-phosphate (n-C16:1) => 1-hexadec-9-enoyl-sn-glycerol 3-phosphate + H+ + Phosphate  (cytosol)
   Genes: WP_015416396.1

40. 1-hexadec-7-enoyl-sn-glycerol 3-phosphate O-acyltransferase (n-C16:1), EC 2.3.1.51
   1-hexadec-9-enoyl-sn-glycerol 3-phosphate + Cis-hexadec-9-enoyl-[acyl-carrier protein] (n-C16:1) => Acyl carrier protein + 1,2-dihexadec-9-enoyl-sn-glycerol 3-phosphate  (cytosol)
   Genes: WP_015413310.1

41. CDP-diacylglycerol synthetase (n-C16:1), EC 2.7.7.41
   CTP + H+ + 1,2-dihexadec-9-enoyl-sn-glycerol 3-phosphate => CDP-1,2-dihexadec-9-enoylglycerol + Diphosphate  (cytosol)
   Genes: WP_015413300.1 or WP_015414059.1

42. Phosphatidylglycerol synthase (n-C16:1), EC 2.7.8.5
   CDP-1,2-dihexadec-9-enoylglycerol + Glycerol 3-phosphate => CMP + H+ + Phosphatidylglycerophosphate (dihexadec-9-enoyl, n-C16:1)  (cytosol)
   Genes: WP_015413652.1 or WP_041720535.1

43. Phosphatidylglycerol phosphate phosphatase (n-C16:1), EC 3.1.3.27
   H2O + Phosphatidylglycerophosphate (dihexadec-9-enoyl, n-C16:1) => Phosphatidylglycerol (dihexadec-9-enoyl, n-C16:1) + Phosphate  (cytosol)
   Genes: WP_015413518.1

44. Phosphatidylserine syntase (n-C16:1), EC 2.7.8.8
   CDP-1,2-dihexadec-9-enoylglycerol + L-Serine => CMP + H+ + Phosphatidylserine (dihexadec-9-enoyl, n-C16:1)  (cytosol)
   Genes: WP_015413406.1

45. Phosphatidylserine decarboxylase (n-C16:1), EC 4.1.1.65
   H+ + Phosphatidylserine (dihexadec-9-enoyl, n-C16:1) => CO2 + Phosphatidylethanolamine (dihexadec-9enoyl, n-C16:1)  (cytosol)
   Genes: WP_015413405.1

46. Acylphosphatase (C16:1)
   H2O + Hexadecanoyl-phosphate (n-C16:1) => 2 H+ + Hexadecenoate (n-C16:1) + Phosphate  (cytosol)
   Genes: WP_015416082.1

47. Acyl-(acyl carrier protein):phosphate acyltransferase (C18:0)
   H+ + Octadecanoyl-ACP (n-C18:0ACP) + Phosphate => Acyl carrier protein + Octadecanoyl-phosphate (n-C18:0)  (cytosol)
   Genes: WP_015414892.1

48. Acyl-phosphate:glycerol-3-phosphate acyltransferase (C18:0)
   Glycerol 3-phosphate + Octadecanoyl-phosphate (n-C18:0) => 1-octadecanoyl-sn-glycerol 3-phosphate + H+ + Phosphate  (cytosol)
   Genes: WP_015416396.1

49. 1-octadecanoyl-sn-glycerol 3-phosphate O-acyltransferase (n-C18:0), EC 2.3.1.51
   1-octadecanoyl-sn-glycerol 3-phosphate + Octadecanoyl-ACP (n-C18:0ACP) => Acyl carrier protein + 1,2-dioctadecanoyl-sn-glycerol 3-phosphate  (cytosol)
   Genes: WP_015413310.1

50. CDP-diacylglycerol synthetase (n-C18:0), EC 2.7.7.41
   CTP + H+ + 1,2-dioctadecanoyl-sn-glycerol 3-phosphate => CDP-1,2-dioctadecanoylglycerol + Diphosphate  (cytosol)
   Genes: WP_015413300.1 or WP_015414059.1

51. Phosphatidylglycerol synthase (n-C18:0), EC 2.7.8.5
   CDP-1,2-dioctadecanoylglycerol + Glycerol 3-phosphate => CMP + H+ + Phosphatidylglycerophosphate (dioctadecanoyl, n-C18:0)  (cytosol)
   Genes: WP_015413652.1 or WP_041720535.1

52. Phosphatidylglycerol phosphate phosphatase (n-C18:0), EC 3.1.3.27
   H2O + Phosphatidylglycerophosphate (dioctadecanoyl, n-C18:0) => Phosphatidylglycerol (dioctadecanoyl, n-C18:0) + Phosphate  (cytosol)
   Genes: WP_015413518.1

53. Phosphatidylserine syntase (n-C18:0), EC 2.7.8.8
   CDP-1,2-dioctadecanoylglycerol + L-Serine => CMP + H+ + Phosphatidylserine (dioctadecanoyl, n-C18:0)  (cytosol)
   Genes: WP_015413406.1

54. Phosphatidylserine decarboxylase (n-C18:0), EC 4.1.1.65
   H+ + Phosphatidylserine (dioctadecanoyl, n-C18:0) => CO2 + Phosphatidylethanolamine (dioctadecanoyl, n-C18:0)  (cytosol)
   Genes: WP_015413405.1

55. Acylphosphatase (C18:0)
   H2O + Octadecanoyl-phosphate (n-C18:0) => 2 H+ + Octadecanoate (n-C18:0) + Phosphate  (cytosol)
   Genes: WP_015416082.1

56. 2-acyl-glycerophospho-ethanolamine acyltransferase (n-C18:0), EC 2.3.1.40
   2-Acyl-sn-glycero-3-phosphoethanolamine (n-C18:0) + ATP + Octadecanoate (n-C18:0) => AMP + Phosphatidylethanolamine (dioctadecanoyl, n-C18:0) + Diphosphate  (cytosol)
   Genes: WP_015414249.1

57. Acyl-(acyl carrier protein):phosphate acyltransferase (C18:1)
   H+ + Cis-octadec-11-enoyl-[acyl-carrier protein] (n-C18:1) + Phosphate => Acyl carrier protein + Octadecanoyl-phosphate (n-C18:1)  (cytosol)
   Genes: WP_015414892.1

58. Acyl-phosphate:glycerol-3-phosphate acyltransferase (C18:1)
   Glycerol 3-phosphate + Octadecanoyl-phosphate (n-C18:1) => 1-octadec-11-enoyl-sn-glycerol 3-phosphate + H+ + Phosphate  (cytosol)
   Genes: WP_015416396.1

59. 1-octadec-7-enoyl-sn-glycerol 3-phosphate O-acyltransferase (n-C18:1), EC 2.3.1.51
   1-octadec-11-enoyl-sn-glycerol 3-phosphate + Cis-octadec-11-enoyl-[acyl-carrier protein] (n-C18:1) => Acyl carrier protein + 1,2-dioctadec-11-enoyl-sn-glycerol 3-phosphate  (cytosol)
   Genes: WP_015413310.1

60. CDP-diacylglycerol synthetase (n-C18:1), EC 2.7.7.41
   CTP + H+ + 1,2-dioctadec-11-enoyl-sn-glycerol 3-phosphate => CDP-1,2-dioctadec-11-enoylglycerol + Diphosphate  (cytosol)
   Genes: WP_015413300.1 or WP_015414059.1

61. Phosphatidylglycerol synthase (n-C18:1), EC 2.7.8.5
   CDP-1,2-dioctadec-11-enoylglycerol + Glycerol 3-phosphate => CMP + H+ + Phosphatidylglycerophosphate (dioctadec-11-enoyl, n-C18:1)  (cytosol)
   Genes: WP_015413652.1 or WP_041720535.1

62. Phosphatidylglycerol phosphate phosphatase (n-C18:1), EC 3.1.3.27
   H2O + Phosphatidylglycerophosphate (dioctadec-11-enoyl, n-C18:1) => Phosphatidylglycerol (dioctadec-11-enoyl, n-C18:1) + Phosphate  (cytosol)
   Genes: WP_015413518.1

63. Phosphatidylserine syntase (n-C18:1), EC 2.7.8.8
   CDP-1,2-dioctadec-11-enoylglycerol + L-Serine => CMP + H+ + Phosphatidylserine (dioctadec-11-enoyl, n-C18:1)  (cytosol)
   Genes: WP_015413406.1

64. Phosphatidylserine decarboxylase (n-C18:1), EC 4.1.1.65
   H+ + Phosphatidylserine (dioctadec-11-enoyl, n-C18:1) => CO2 + Phosphatidylethanolamine (dioctadec-11-enoyl, n-C18:1)  (cytosol)
   Genes: WP_015413405.1

65. Acylphosphatase (C18:1)
   H2O + Octadecanoyl-phosphate (n-C18:1) => 2 H+ + Octadecenoate (n-C18:1) + Phosphate  (cytosol)
   Genes: WP_015416082.1

66. Glycerophosphodiester phosphodiesterase (Glycerophosphoethanolamine), EC 3.1.4.46
   Sn-Glycero-3-phosphoethanolamine + H2O => Ethanolamine + Glycerol 3-phosphate + H+  (cytosol)
   Genes: WP_015416354.1

67. Glycerol-3-phosphate dehydrogenase (NAD), EC 1.1.1.94
   Glycerol 3-phosphate + NAD+ <=> Dihydroxyacetone phosphate + H+ + NADH  (cytosol)
   Genes: WP_015413577.1 or WP_015414993.1

68. Glycerophosphodiester phosphodiesterase (Glycerophosphoglycerol), EC 3.1.4.46
   Glycerophosphoglycerol + H2O => Glycerol + Glycerol 3-phosphate + H+  (cytosol)
   Genes: WP_015416354.1

69. Phosphatidylglycerol phosphate phosphatase (periplasm, n-C14:0), EC 3.1.3.27
   H2O + Phosphatidylglycerophosphate (didodecanoyl, n-C12:0) => Phosphatidylglycerol (didodecanoyl, n-C12:0) + Phosphate  (periplasm)
   Genes: WP_015413518.1

70. Cardiolipin synthase (periplasmic, n-C12:0)
   2 Phosphatidylglycerol (didodecanoyl, n-C12:0) <=> Cardiolipin (tetradodecanoyl, n-C12:0) + Glycerol  (periplasm)
   Genes: WP_015413633.1

71. Cardiolipin hydrolase (periplasm, n-C12:0)
   Cardiolipin (tetradodecanoyl, n-C12:0) + H2O => H+ + 1,2-didodecanoyl-sn-glycerol 3-phosphate + Phosphatidylglycerol (didodecanoyl, n-C12:0)  (periplasm)

72. Phospholipase A2 (phosphatidate, n-C12:0) (periplasm), EC 3.1.1.4
   H2O + 1,2-didodecanoyl-sn-glycerol 3-phosphate => 1-dodecanoyl-sn-glycerol 3-phosphate + Dodecanoate (n-C12:0) + H+  (periplasm)

73. Lysophospholipase L1 (2-acylglycerophosphotidate, n-C12:0) (periplasm), EC 3.1.1.5
   1-dodecanoyl-sn-glycerol 3-phosphate + H2O => Dodecanoate (n-C12:0) + Glycerol 3-phosphate + H+  (periplasm)
   Genes: WP_015413384.1

74. Cardiolipin synthase (periplasmic, n-C16:0)
   2 Phosphatidylglycerol (dihexadecanoyl, n-C16:0) <=> Cardiolipin (tetrahexadecanoyl, n-C16:0) + Glycerol  (periplasm)
   Genes: WP_015413633.1

75. Cardiolipin hydrolase (periplasm, n-C16:0)
   Cardiolipin (tetrahexadecanoyl, n-C16:0) + H2O => H+ + 1,2-dihexadecanoyl-sn-glycerol 3-phosphate + Phosphatidylglycerol (dihexadecanoyl, n-C16:0)  (periplasm)

76. Phospholipase A2 (phosphatidate, n-C16:0) (periplasm), EC 3.1.1.4
   H2O + 1,2-dihexadecanoyl-sn-glycerol 3-phosphate => 1-hexadecanoyl-sn-glycerol 3-phosphate + H+ + Hexadecanoate (n-C16:0)  (periplasm)

77. Lysophospholipase L1 (2-acylglycerophosphotidate, n-C16:0) (periplasm), EC 3.1.1.5
   1-hexadecanoyl-sn-glycerol 3-phosphate + H2O => Glycerol 3-phosphate + H+ + Hexadecanoate (n-C16:0)  (periplasm)
   Genes: WP_015413384.1

78. Cardiolipin synthase (periplasmic, n-C16:1)
   2 Phosphatidylglycerol (dihexadec-9-enoyl, n-C16:1) <=> Cardiolipin (tetrahexadec-9-enoyl, n-C16:1) + Glycerol  (periplasm)
   Genes: WP_015413633.1

79. Cardiolipin hydrolase (periplasm, n-C16:1)
   Cardiolipin (tetrahexadec-9-enoyl, n-C16:1) + H2O => H+ + 1,2-dihexadec-9-enoyl-sn-glycerol 3-phosphate + Phosphatidylglycerol (dihexadec-9-enoyl, n-C16:1)  (periplasm)

80. Phospholipase A2 (phosphatidate, n-C16:1) (periplasm)
   H2O + 1,2-dihexadec-9-enoyl-sn-glycerol 3-phosphate => 1-hexadec-9-enoyl-sn-glycerol 3-phosphate + H+ + Hexadecenoate (n-C16:1)  (periplasm)

81. Lysophospholipase L1 (2-acylglycerophosphotidate, n-C16:1) (periplasm)
   1-hexadec-9-enoyl-sn-glycerol 3-phosphate + H2O => Glycerol 3-phosphate + H+ + Hexadecenoate (n-C16:1)  (periplasm)
   Genes: WP_015413384.1

82. Cardiolipin synthase (periplasmic, n-C18:0)
   2 Phosphatidylglycerol (dioctadecanoyl, n-C18:0) <=> Cardiolipin (tetraoctadecanoyl, n-C18:0) + Glycerol  (periplasm)
   Genes: WP_015413633.1

83. Cardiolipin hydrolase (periplasm, n-C18:0)
   Cardiolipin (tetraoctadecanoyl, n-C18:0) + H2O => H+ + 1,2-dioctadecanoyl-sn-glycerol 3-phosphate + Phosphatidylglycerol (dioctadecanoyl, n-C18:0)  (periplasm)

84. Phospholipase A2 (phosphatidate, n-C18:0) (periplasm), EC 3.1.1.4
   H2O + 1,2-dioctadecanoyl-sn-glycerol 3-phosphate => 1-octadecanoyl-sn-glycerol 3-phosphate + H+ + Octadecanoate (n-C18:0)  (periplasm)

85. Lysophospholipase L1 (2-acylglycerophosphotidate, n-C18:0) (periplasm), EC 3.1.1.5
   1-octadecanoyl-sn-glycerol 3-phosphate + H2O => Glycerol 3-phosphate + H+ + Octadecanoate (n-C18:0)  (periplasm)
   Genes: WP_015413384.1

86. Cardiolipin synthase (periplasmic, n-C18:1)
   2 Phosphatidylglycerol (dioctadec-11-enoyl, n-C18:1) <=> Cardiolipin (tetraoctadec-11-enoyl, n-C18:1) + Glycerol  (periplasm)
   Genes: WP_015413633.1

87. Cardiolipin hydrolase (periplasm, n-C18:1)
   Cardiolipin (tetraoctadec-11-enoyl, n-C18:1) + H2O => H+ + 1,2-dioctadec-11-enoyl-sn-glycerol 3-phosphate + Phosphatidylglycerol (dioctadec-11-enoyl, n-C18:1)  (periplasm)

88. Phospholipase A2 (phosphatidate, n-C18:1) (periplasm)
   H2O + 1,2-dioctadec-11-enoyl-sn-glycerol 3-phosphate => 1-octadec-11-enoyl-sn-glycerol 3-phosphate + H+ + Octadecenoate (n-C18:1)  (periplasm)

89. Lysophospholipase L1 (2-acylglycerophosphotidate, n-C18:1) (periplasm)
   1-octadec-11-enoyl-sn-glycerol 3-phosphate + H2O => Glycerol 3-phosphate + H+ + Octadecenoate (n-C18:1)  (periplasm)
   Genes: WP_015413384.1

90. Phosphatidylglycerol phosphate phosphatase (periplasm, n-C14:0)
   H2O + Phosphatidylglycerophosphate (ditetradecanoyl, n-C14:0) => Phosphatidylglycerol (ditetradecanoyl, n-C14:0) + Phosphate  (periplasm)
   Genes: WP_015413518.1

91. Phospholipase A2 (phosphatidylglycerol, n-C14:0) (periplasm)
   H2O + Phosphatidylglycerol (ditetradecanoyl, n-C14:0) => 1-Acyl-sn-glycero-3-phosphoglycerol (n-C14:0) + H+ + Tetradecanoate (n-C14:0)  (periplasm)

92. Lysophospholipase L1 (2-acylglycerophosphoglycerol, n-C14:0) (periplasm)
   1-Acyl-sn-glycero-3-phosphoglycerol (n-C14:0) + H2O => Glycerophosphoglycerol + H+ + Tetradecanoate (n-C14:0)  (periplasm)
   Genes: WP_015413384.1

93. Phosphatidylglycerol phosphate phosphatase (periplasm, n-C14:1)
   H2O + Phosphatidylglycerophosphate (ditetradec-7-enoyl, n-C14:1) => Phosphatidylglycerol (ditetradec-7-enoyl, n-C14:1) + Phosphate  (periplasm)
   Genes: WP_015413518.1

94. Phospholipase A2 (phosphatidylglycerol, n-C14:1) (periplasm)
   H2O + Phosphatidylglycerol (ditetradec-7-enoyl, n-C14:1) => 1-Acyl-sn-glycero-3-phosphoglycerol (n-C14:1) + H+ + Tetradecenoate (n-C14:1)  (periplasm)

95. Lysophospholipase L1 (2-acylglycerophosphoglycerol, n-C14:1) (periplasm)
   1-Acyl-sn-glycero-3-phosphoglycerol (n-C14:1) + H2O => Glycerophosphoglycerol + H+ + Tetradecenoate (n-C14:1)  (periplasm)
   Genes: WP_015413384.1

96. Phosphatidylglycerol phosphate phosphatase (periplasm, n-C16:0), EC 3.1.3.27
   H2O + Phosphatidylglycerophosphate (dihexadecanoyl, n-C16:0) => Phosphatidylglycerol (dihexadecanoyl, n-C16:0) + Phosphate  (periplasm)
   Genes: WP_015413518.1

97. Phosphatidylglycerol phosphate phosphatase (periplasm, n-C16:1), EC 3.1.3.27
   H2O + Phosphatidylglycerophosphate (dihexadec-9-enoyl, n-C16:1) => Phosphatidylglycerol (dihexadec-9-enoyl, n-C16:1) + Phosphate  (periplasm)
   Genes: WP_015413518.1

98. Phosphatidylglycerol phosphate phosphatase (periplasm, n-C18:0), EC 3.1.3.27
   H2O + Phosphatidylglycerophosphate (dioctadecanoyl, n-C18:0) => Phosphatidylglycerol (dioctadecanoyl, n-C18:0) + Phosphate  (periplasm)
   Genes: WP_015413518.1

99. Phosphatidylglycerol phosphate phosphatase (periplasm, n-C18:1), EC 3.1.3.27
   H2O + Phosphatidylglycerophosphate (dioctadec-11-enoyl, n-C18:1) => Phosphatidylglycerol (dioctadec-11-enoyl, n-C18:1) + Phosphate  (periplasm)
   Genes: WP_015413518.1

100. Phospholipase A2 (phosphatidate, n-C14:0) (periplasm), EC 3.1.1.4
   H2O + 1,2-ditetradecanoyl-sn-glycerol 3-phosphate => 1-tetradecanoyl-sn-glycerol 3-phosphate + H+ + Tetradecanoate (n-C14:0)  (periplasm)

101. Lysophospholipase L1 (2-acylglycerophosphotidate, n-C14:0) (periplasm), EC 3.1.1.5
   1-tetradecanoyl-sn-glycerol 3-phosphate + H2O => Glycerol 3-phosphate + H+ + Tetradecanoate (n-C14:0)  (periplasm)
   Genes: WP_015413384.1

102. Phospholipase A2 (phosphatidate, n-C14:1) (periplasm), EC 3.1.1.4
   H2O + 1,2-ditetradec-7-enoyl-sn-glycerol 3-phosphate => 1-tetradec-7-enoyl-sn-glycerol 3-phosphate + H+ + Tetradecenoate (n-C14:1)  (periplasm)

103. Lysophospholipase L1 (2-acylglycerophosphotidate, n-C14:1) (periplasm), EC 3.1.1.5
   1-tetradec-7-enoyl-sn-glycerol 3-phosphate + H2O => Glycerol 3-phosphate + H+ + Tetradecenoate (n-C14:1)  (periplasm)
   Genes: WP_015413384.1

104. Phospholipase A2 (phosphatidylethanolamine, n-C12:0) (periplasm)
   H2O + Phosphatidylethanolamine (didodecanoyl, n-C12:0) => 1-Acyl-sn-glycero-3-phosphoethanolamine (n-C12:0) + Dodecanoate (n-C12:0) + H+  (periplasm)

105. Lysophospholipase L1 (2-acylglycerophosphoethanolamine, n-C12:0) (periplasm)
   1-Acyl-sn-glycero-3-phosphoethanolamine (n-C12:0) + H2O => Dodecanoate (n-C12:0) + Sn-Glycero-3-phosphoethanolamine + H+  (periplasm)
   Genes: WP_015413384.1

106. Phospholipase A2 (phosphatidylethanolamine, n-C14:0) (periplasm)
   H2O + Phosphatidylethanolamine (ditetradecanoyl, n-C14:0) => 1-Acyl-sn-glycero-3-phosphoethanolamine (n-C14:0) + H+ + Tetradecanoate (n-C14:0)  (periplasm)

107. Lysophospholipase L1 (2-acylglycerophosphoethanolamine, n-C14:0) (periplasm)
   1-Acyl-sn-glycero-3-phosphoethanolamine (n-C14:0) + H2O => Sn-Glycero-3-phosphoethanolamine + H+ + Tetradecanoate (n-C14:0)  (periplasm)
   Genes: WP_015413384.1

108. Phospholipase A2 (phosphatidylethanolamine, n-C14:1) (periplasm)
   H2O + Phosphatidylethanolamine (ditetradec-7-enoyl, n-C14:1) => 1-Acyl-sn-glycero-3-phosphoethanolamine (n-C14:1) + H+ + Tetradecenoate (n-C14:1)  (periplasm)

109. Lysophospholipase L1 (2-acylglycerophosphoethanolamine, n-C14:1) (periplasm)
   1-Acyl-sn-glycero-3-phosphoethanolamine (n-C14:1) + H2O => Sn-Glycero-3-phosphoethanolamine + H+ + Tetradecenoate (n-C14:1)  (periplasm)
   Genes: WP_015413384.1

110. Phospholipase A2 (phosphatidylethanolamine, n-C16:0) (periplasm)
   H2O + Phosphatidylethanolamine (dihexadecanoyl, n-C16:0) => 1-Acyl-sn-glycero-3-phosphoethanolamine (n-C16:0) + H+ + Hexadecanoate (n-C16:0)  (periplasm)

111. Lysophospholipase L1 (2-acylglycerophosphoethanolamine, n-C16:0) (periplasm)
   1-Acyl-sn-glycero-3-phosphoethanolamine (n-C16:0) + H2O => Sn-Glycero-3-phosphoethanolamine + H+ + Hexadecanoate (n-C16:0)  (periplasm)
   Genes: WP_015413384.1

112. Phospholipase A2 (phosphatidylethanolamine, n-C16:1) (periplasm)
   H2O + Phosphatidylethanolamine (dihexadec-9enoyl, n-C16:1) => 1-Acyl-sn-glycero-3-phosphoethanolamine (n-C16:1) + H+ + Hexadecenoate (n-C16:1)  (periplasm)

113. Lysophospholipase L1 (2-acylglycerophosphoethanolamine, n-C16:1) (periplasm)
   1-Acyl-sn-glycero-3-phosphoethanolamine (n-C16:1) + H2O => Sn-Glycero-3-phosphoethanolamine + H+ + Hexadecenoate (n-C16:1)  (periplasm)
   Genes: WP_015413384.1

114. Phospholipase A2 (phosphatidylethanolamine, n-C18:0) (periplasm)
   H2O + Phosphatidylethanolamine (dioctadecanoyl, n-C18:0) => 1-Acyl-sn-glycero-3-phosphoethanolamine (n-C18:0) + H+ + Octadecanoate (n-C18:0)  (periplasm)

115. Lysophospholipase L1 (2-acylglycerophosphoethanolamine, n-C18:0) (periplasm)
   1-Acyl-sn-glycero-3-phosphoethanolamine (n-C18:0) + H2O => Sn-Glycero-3-phosphoethanolamine + H+ + Octadecanoate (n-C18:0)  (periplasm)
   Genes: WP_015413384.1

116. Phospholipase A2 (phosphatidylethanolamine, n-C18:1) (periplasm)
   H2O + Phosphatidylethanolamine (dioctadec-11-enoyl, n-C18:1) => 1-Acyl-sn-glycero-3-phosphoethanolamine (n-C18:1) + H+ + Octadecenoate (n-C18:1)  (periplasm)

117. Lysophospholipase L1 (2-acylglycerophosphoethanolamine, n-C18:1) (periplasm)
   1-Acyl-sn-glycero-3-phosphoethanolamine (n-C18:1) + H2O => Sn-Glycero-3-phosphoethanolamine + H+ + Octadecenoate (n-C18:1)  (periplasm)
   Genes: WP_015413384.1

118. Sulfite reductase
   5 H+ + 3 NADH + Sulfite => 3 H2O + Hydrogen sulfide + 3 NAD+  (cytosol)

Genes: WP_015414249.1, WP_015414892.1, WP_015413310.1, WP_015416396.1, WP_015416082.1, WP_015413633.1, WP_015413300.1, WP_015414059.1, WP_015413577.1, WP_015414993.1, WP_015416354.1, WP_015413384.1, WP_015413518.1, WP_015413652.1, WP_041720535.1, WP_015413405.1, WP_015413406.1